Pyrimidine salvage in Desulforapulum autotrophicum HRM2

Genome GCF_000020365.1 (Thermodesulfobacteriota); 5 of 11 orthologous groups present.

- SsnA, Cytosine deaminase (COG0402; EC 3.5.4.1): HRM2_RS14070 (WP_015904697.1, 419 aa), HRM2_RS16355 (WP_015905151.1, 401 aa), HRM2_RS22845 (WP_015906394.1, 423 aa)
- Upp, Uracil phosphoribosyltransferase (COG0035; EC 2.4.2.9): HRM2_RS02640 (WP_012662896.1, 208 aa)
- PyrR, Uracil phosphoribosyltransferase (COG2065; EC 2.4.2.9): HRM2_RS04520 (WP_012663274.1, 179 aa)
- NrdA, Ribonucleotide reductase alpha subunit (COG0209; EC 1.17.4.1): HRM2_RS23065 (WP_015906434.1, 736 aa)
- Udp, Uridine phosphorylase (COG2820; EC 2.4.2.3): HRM2_RS13910 (WP_015904663.1, 258 aa)
Not found in this genome: Cdd (COG0295), Udk (COG0572), DeoA (COG0213), NrdB (COG0208), Tdk (COG1435), URH1 (COG1957)
